# Protein export - Metabacillus elymi
KEGG pathway meku03060
Organism: Metabacillus elymi (Prokaryotes > Bacteria > Bacilli > Metabacillus)
The steps and any description are KEGG's general ones. This genome's genes are matched to them by orthology.
Class: Genetic Information Processing > Folding, sorting and degradation

The protein export is the active transport of proteins from the cytoplasm to the exterior of the cell, or to the periplasmic compartment in Gram-negative bacteria. The sec dependent pathway is the general protein export system that transports newly synthesized proteins into or across the cell membrane. The translocation channel is formed from a conserved trimeric membrane protein complex, called the Sec61/SecY complex. The twin-arginine translocation (Tat) pathway is another protein transport system that transports folded proteins in bacteria, archaea, and chloroplasts. Many Tat systems comprise three functionally different membrane proteins, TatA, TatB, and TatC, but TatA and TatE seem to have overlapping functions, with TatA having by far the more important role.

## Genes
* secY (HUW50_10010): preprotein translocase subunit SecY [K03076]
* secY (HUW50_15425): preprotein translocase subunit SecY [K03076]
* secE (HUW50_09835): preprotein translocase subunit SecE [K03073]
* secE (HUW50_15420): preprotein translocase subunit SecE [K03073]
* secG (HUW50_05885): preprotein translocase subunit SecG [K03075]
* secDF (HUW50_01540): protein translocase subunit SecDF [K12257]
* yajC (HUW50_01570): preprotein translocase subunit YajC [K03210]
* yidC (HUW50_09180): YidC family membrane integrase SpoIIIJ [K03217]
* yidC (HUW50_15260): membrane protein insertase YidC [K03217]
* secA (HUW50_06480): preprotein translocase subunit SecA [K03070; EC 7.4.2.8]
* ffh (HUW50_19660): signal recognition particle protein [K03106; EC 3.6.5.4]
* ffs (HUW50_09320): signal recognition particle sRNA large type [K01983]
* ftsY (HUW50_19650): signal recognition particle-docking protein FtsY [K03110]
* arsA (HUW50_12565): arsenical pump-driving ATPase [K01551; EC 7.3.2.7, 7.3.-.-]
* HUW50_04980: twin-arginine translocase TatA/TatE family subunit [K03116]
* HUW50_05495: twin-arginine translocase TatA/TatE family subunit [K03116]
* HUW50_10745: twin-arginine translocase TatA/TatE family subunit [K03116]
* tatA (HUW50_12355): twin-arginine translocase TatA/TatE family subunit [K03116]
* tatA (HUW50_14775): twin-arginine translocase TatA/TatE family subunit [K03116]
* HUW50_15055: twin-arginine translocase TatA/TatE family subunit [K03116]
* HUW50_23970: twin-arginine translocase TatA/TatE family subunit [K03116]
* tatC (HUW50_10750): twin-arginine translocase subunit TatC [K03118]
* tatC (HUW50_12350): twin-arginine translocase subunit TatC [K03118]
* tatC (HUW50_14780): twin-arginine translocase subunit TatC [K03118]
* lepB (HUW50_13230): signal peptidase I [K03100; EC 3.4.21.89]
* lepB (HUW50_18785): signal peptidase I [K03100; EC 3.4.21.89]
* lepB (HUW50_19695): signal peptidase I [K03100; EC 3.4.21.89]
* lspA (HUW50_19395): signal peptidase II [K03101; EC 3.4.23.36]
* HUW50_00575: signal peptidase I [K13280; EC 3.4.21.89]
